Organism: Cucumis sativus

Inferred computationally, by protein orthology, from the curated rice pathway; names of forms and residue numbers follow that pathway's proteins.

Steps, following the curated links (steps without a link are placed after those that make their inputs):

Reaction 1: 4,4-dimethyl-5alpha-cholesta-8,24-dien-3-beta-ol+NAD(P)H+O2->4alpha-hydroxymethyl-4beta-methyl-5alpha-cholesta-8,24-dien-3beta-ol+NAD(P)++H2O
Reaction: 4,4-dimethyl-5alpha-cholesta-8,24-dien-3-beta-ol + NAD(P)H + O2 -> 4alpha-hydroxymethyl-4beta-methyl-5alpha-cholesta-8,24-dien-3beta-ol + NAD(P)+ + H2O
Compartment: cytosol
Where:
  NAD(P)H = any of NADH, NADPH
  NAD(P)+ = any of NAD+, NADP+
Followed by: step 2

Reaction 2: 4alpha-hydroxymethyl-4beta-methyl-5alpha-cholesta-8,24-dien-3beta-ol+NAD(P)H+O2->4alpha-formyl-4beta-methyl-5alpha-cholesta-8,24-dien-3beta-ol+NAD(P)++H2O
Reaction: 4alpha-hydroxymethyl-4beta-methyl-5alpha-cholesta-8,24-dien-3beta-ol + O2 + NAD(P)H -> 4alpha-formyl-4beta-methyl-5alpha-cholesta-8,24-dien-3beta-ol + NAD(P)+ + 2 H2O
Compartment: cytosol
Followed by: step 3

Reaction 3: 4alpha-formyl-4beta-methyl-5alpha-cholesta-8,24-dien-3beta-ol+NAD(P)H+O2->4alpha-carboxy-4beta-methyl-5alpha-cholesta-8,24-dien-3beta-ol+NAD(P)++H2O
Reaction: 4alpha-formyl-4beta-methyl-5alpha-cholesta-8,24-dien-3beta-ol + NAD(P)H + O2 -> 4alpha-carboxy-4beta-methyl-5alpha-cholesta-8,24-dien-3beta-ol + NAD(P)+ + H2O
Compartment: cytosol
Catalysed by: Csa_1G524750, C-4 methylsterol oxidase activity (EC 1.14.18.9)

Reaction 4: 4-alpha-methyl zymosterol+NAD(P)H+O2->4alpha-hydroxymethyl-5alpha-cholesta-8,24-dien-3beta-ol+NAD(P)++H2O
Reaction: 4-alpha-methyl zymosterol + NAD(P)H + O2 -> 4alpha-hydroxymethyl-5alpha-cholesta-8,24-dien-3beta-ol + NAD(P)+ + H2O
Compartment: cytosol
Followed by: step 5

Reaction 5: 4alpha-hydroxymethyl-5alpha-cholesta-8,24-dien-3beta-ol+NAD(P)H+O2->4alpha-formyl-5alpha-cholesta-8,24-dien-3beta-ol+NAD(P)++H2O
Reaction: 4alpha-hydroxymethyl-5alpha-cholesta-8,24-dien-3beta-ol + NAD(P)H + O2 -> 4alpha-formyl-5alpha-cholesta-8,24-dien-3beta-ol + NAD(P)+ + 2 H2O
Compartment: cytosol
Followed by: step 6

Reaction 6: 4alpha-formyl-5alpha-cholesta-8,24-dien-3beta-ol+NAD(P)H+O2->4alpha-carboxy-5alpha-cholesta-8,24-dien-3beta-ol+NAD(P)++H2O
Reaction: 4alpha-formyl-5alpha-cholesta-8,24-dien-3beta-ol + NAD(P)H + O2 -> 4alpha-carboxy-5alpha-cholesta-8,24-dien-3beta-ol + NAD(P)+ + H2O
Compartment: cytosol

Reaction 7: Farnesyl-diphosphate farnesyltransferase
Reaction: FAPP -> PPi + PSQPP
Compartment: cytosol
Catalysed by: LOC101205767, obsolete farnesyl-diphosphate farnesyltransferase activity (EC 2.5.1.21)
Where:
  FAPP = 2-trans,6-trans-farnesyl diphosphate(3-)
  PSQPP = presqualene diphosphate
Followed by: step 8

Reaction 8: presqualene diphosphate+NAD(P)H->squalene+NAD(P)++diphosphate
Reaction: PSQPP + NAD(P)H -> SQNE + NAD(P)+ + PPi
Compartment: cytosol
Catalysed by: LOC101205767, obsolete farnesyl-diphosphate farnesyltransferase activity (EC 2.5.1.21)
Where:
  SQNE = squalene

Reaction 9: zymosterol->5alpha-cholesta-7,24-dien-3beta-ol
Reaction: ZSOL -> 5alpha-cholesta-7,24-dien-3beta-ol
Compartment: cytosol
Catalysed by: LOC101206897, cholestenol delta-isomerase activity (EC 5.3.3.5)
Where:
  ZSOL = zymosterol

Members (3): Csa_1G524750, LOC101205767, LOC101206897

These steps make up the pathway: Cholesterol biosynthesis III (via desmosterol)
Plant Reactome R-CSA-1119439; GO: obsolete cholesterol biosynthetic process via desmosterol (GO:0033489)

Parent pathway: Fatty acid and lipid metabolism